Organism: Psychrobacter piscatorii. Proteins placed by automatic annotation (unreviewed entries).

Sub-pathway: prephenate from chorismate
Step 1 of 1: chorismate mutase (EC 5.4.99.5); prephenate dehydratase (EC 4.2.1.51). Genes: AS194_06405 (A0A0T6DSR8)
  chorismate = prephenate [RHEA:13897]
  prephenate + H(+) = 3-phenylpyruvate + CO2 + H2O [RHEA:21648]

Pathway: prephenate biosynthesis (metabolic intermediate biosynthesis) in Psychrobacter piscatorii.
